767916.3 (emmamglass/ProbioticsAndWomensHealth): Streptomycin biosynthesis
Organism: Mycobacterium paraense
8 reactions and 15 genes.
The model file names no subsystems; reactions are grouped by the subsystem or pathway that their identifiers have in BiGG, VMH, KEGG or MetaCyc, so a group may be only a fragment of its pathway.
The model names genes by KEGG entries, such as mmal:CKJ54_22470. These are probably homologs, not this organism's own genes.

1. Dttp:Alpha-D-Glucose-1-Phosphate Thymidylyltransferase (rxn33715_c), EC 2.7.7.24
   TTP + Glucose-1-phosphate <-> PPi + dTDPglucose  (cytosol)
   Genes: mmal:CKJ54_22470 or xyl:ET495_09035

2. Dtdp-Glucose 4,6-Dehydratase (rxn33182_c), EC 4.2.1.46
   dTDPglucose -> dTDP-4-oxo-6-deoxy-D-glucose + H2O  (cytosol)
   Genes: mpa:MAP_4225c or mav:MAV_4084 or hma:rrnAC2178

3. dTDP-4-dehydro-6-deoxy-D-glucose 3,5-epimerase (rxn02000_c), EC 5.1.3.13
   dTDP-4-oxo-6-deoxy-D-glucose <-> dTDP-4-oxo-L-rhamnose  (cytosol)
   Genes: mchi:AN480_22460 or mshg:MSG_04016

4. Dtdp-4-Dehydrorhamnose Reductase (rxn32259_c), EC 1.1.1.133
   dTDP-4-oxo-L-rhamnose + NADPH + H+ <-> dTDP-rhamnose + NADP  (cytosol)
   Genes: mia:OCU_40800

5. Hexokinase (rxn34232_c), EC 2.7.1.1, 2.7.1.2
   ATP + D-Glucose <-> ADP + H+ + D-glucose-6-phosphate  (cytosol)
   Genes: upv:EJN92_03410 or xce:Xcel_2121 or mfj:MFLOJ_26130

6. ATP:streptomycin 6-phosphotransferase (rxn01593_c), EC 2.7.1.72
   Streptomycin + ATP <-> Streptomycin 6-phosphate + ADP + H+  (cytosol)
   Genes: fre:Franean1_3590

7. 1D-myo-inositol-3-phosphate lyase (isomerizing) (rxn38174_c), EC 5.5.1.4
   6-O-phosphonato-alpha-D-glucopyranose -> Inositol 3-phosphate  (cytosol)
   Genes: mav:MAV_0067

8. Myo-Inositol-1(Or 4)-Monophosphatase (rxn28001_c), EC 3.1.3.25
   Inositol 3-phosphate + H2O -> Phosphate + L-Inositol  (cytosol)
   Genes: mhad:B586_14530 or mkn:MKAN_27870

Genes: mmal:CKJ54_22470, xyl:ET495_09035, mia:OCU_40800, mpa:MAP_4225c, mav:MAV_4084, hma:rrnAC2178, mchi:AN480_22460, mshg:MSG_04016, mhad:B586_14530, mkn:MKAN_27870, upv:EJN92_03410, xce:Xcel_2121, mfj:MFLOJ_26130, fre:Franean1_3590, mav:MAV_0067